# C5-Branched dibasic acid metabolism - Anser brachyrhynchus (Pink-footed goose)
KEGG pathway abrc00660
Organism: Anser brachyrhynchus (Pink-footed goose)
Genes are placed on KEGG's reference pathway by orthology. The organism may not use every step.
Only part of this genome's gene assignments is listed here.
Class: Metabolism > Carbohydrate metabolism

[Reactions]
  (3S)-Citramalyl-CoA <=> Pyruvate. (3S)-Citramalyl-CoA <=> Acetyl-CoA + Pyruvate (R00237, EC 4.1.3.25). Catalysed by (S)-citramalyl-CoA lyase: CLYBL (308187715).
